Organism: Polarella glacialis. Proteins placed by automatic annotation (unreviewed entries).

Member: trehalose-phosphatase (EC 3.1.3.12). Genes: PGLA1383_LOCUS14712 (A0A813EF18)
  alpha,alpha-trehalose 6-phosphate + H2O = alpha,alpha-trehalose + phosphate [RHEA:23420]

Pathway: trehalose biosynthesis (glycan biosynthesis) in Polarella glacialis.
